Type III secretion system in Halioglobus maricola IMCC14385

Genome GCF_009388985.1 (Gammaproteobacteria); 3 of 37 orthologous groups present.

- MltE, Lytic murein transglycosylase or regulatory protein (may contain LysM/invasin domain), includes type III secretion system proteins IagB/IpgF/YsaH (COG0741): EY643_RS03250 (WP_240732881.1, 178 aa), EY643_RS11490 (WP_152662338.1, 645 aa)
- SctG, Type III secretion system pilotin YscW/InvH/MxiM, SctG/YbaY family (COG3126): EY643_RS18300 (WP_153240604.1, 304 aa)
- YopM, Type III secretion system effector YopM, contains leucine-rich repeats (COG4886): EY643_RS04315 (WP_170287276.1, 165 aa)
Not found in this genome: FlgN (COG3418), LcrH (COG6021), LcrQ (COG6030), SctA (COG6009), SctB (COG6010), SctD (COG6011), SctE (COG5613), SctF (COG6012), SctI (COG6013), SctJ (COG4669), SctK (COG6014), SctL (COG1317), SctN (COG1157), SctO (COG6015), SctP (COG6016), SctQ (COG1886), SctR (COG4790), SctS (COG4794), SctT (COG4791), SctU (COG4792), SctV (COG4789), SctW (COG6017), SycN (COG6023), TyeA (COG6024), YlqH (COG2257), YopE (COG6025), YopH (COG5599), YopP (COG6026), YopR (COG6028), YopT (COG6029), YscB (COG6020), YscE (COG6019), YscG (COG6018), YscX (COG6022)
